244292.6 (emmamglass/ProbioticsAndWomensHealth): Arachidonic acid metabolism
Organism: Mycobacterium nebraskense
6 reactions and 2 genes.
The model file names no subsystems; reactions are grouped by the subsystem or pathway that their identifiers have in BiGG, VMH, KEGG or MetaCyc, so a group may be only a fragment of its pathway.
Identifiers like tbh:Tbon_07320 are KEGG genes, often of other species, which seem to stand in for this genome's matching genes.

1. 5,6-EET hydrolase (rxn04914_c), EC 3.3.2.10
   5,6-DHET => 5,6-EET + H2O  (cytosol)
   Genes: tbh:Tbon_07320

2. 11,12-EET hydrolase (rxn04912_c), EC 3.3.2.10
   11,12-DHET => 11,12-EET + H2O  (cytosol)
   Genes: tbh:Tbon_07320

3. 8,9-EET hydrolase (rxn04913_c), EC 3.3.2.10
   8,9-DHET => 8,9-EET + H2O  (cytosol)
   Genes: tbh:Tbon_07320

4. 14,15-EET hydrolase (rxn04911_c), EC 3.3.2.10
   14,15-DHET => 14,15-EET + H2O  (cytosol)
   Genes: tbh:Tbon_07320

5. Glutathione: 15-HPETE oxidoreductase (rxn04841_c), EC 1.11.1.9
   15(S)-HPETE + 2 GSH => Oxidized glutathione + 15(S)-HETE + H2O  (cytosol)
   Genes: mfj:MFLOJ_20770

6. Glutathione: 5-HPETE oxidoreductase (rxn04840_c), EC 1.11.1.9
   5(S)-HPETE + 2 GSH => 5-HETE + H2O + Oxidized glutathione  (cytosol)
   Genes: mfj:MFLOJ_20770